Organism: Mariniradius saccharolyticus AK6. Proteins placed by automatic annotation (unreviewed entries).

Sub-pathway: IMP from hypoxanthine
Step 1 of 1: hypoxanthine phosphoribosyltransferase (EC 2.4.2.8). Genes: C943_02498 (M7Y2B2)
  IMP + diphosphate = hypoxanthine + 5-phospho-alpha-D-ribose 1-diphosphate [RHEA:17973]
  GMP + diphosphate = guanine + 5-phospho-alpha-D-ribose 1-diphosphate [RHEA:25424]

Pathway: IMP biosynthesis via salvage pathway (purine metabolism) in Mariniradius saccharolyticus AK6.
